Galactose metabolism in Clostridium disporicum 2789STDY5608827
Subsystem of AGORA2 Clostridium disporicum 2789STDY5608827, a genome-scale metabolic model of Clostridium disporicum 2789STDY5608827, version 2.01. It holds 6 reactions and 10 genes.

reaction | equation | compartment | EC | gene rule | PMID
LACZ: b-galactosidase | Water + Lactose → D-Galactose + D-glucose | cytosol | 3.2.1.23 | ARA36_RS09425 or ARA36_RS09050 or ARA36_RS13155 or ARA36_RS06070 | -
GALK: Galactokinase | ATP + D-Galactose → ADP + D-galactopyranose 1-phosphate + proton | cytosol | 2.7.1.6 | ARA36_RS05785 | -
GALT: Galactose-1-Phosphate Uridylyltransferase | D-galactopyranose 1-phosphate + proton + UTP ⇌ Diphosphate + UDP-D-galactose(2-) | cytosol | 2.7.7.10, 2.7.7.64 | ARA36_RS05780 | -
UDPG4E: UDPglucose 4-Epimerase | UDPglucose ⇌ UDP-D-galactose(2-) | cytosol | 5.1.3.2 | ARA36_RS15045 | -
UGLT: UDPglucose-Hexose-1-Phosphate Uridylyltransferase | D-galactopyranose 1-phosphate + UDPglucose ⇌ D-Glucose 1-phosphate + UDP-D-galactose(2-) | cytosol | 2.7.7.12 | - | -
GALU: UTP-Glucose-1-Phosphate Uridylyltransferase | D-Glucose 1-phosphate + proton + UTP ⇌ Diphosphate + UDPglucose | cytosol | 2.7.7.9 | ARA36_RS13000 or ARA36_RS14375 or ARA36_RS13110 | -